1,6-anhydro-N-acetylmuramate degradation in Pseudaminobacter soli (ex Li et al. 2025)

Class: Amino-sugar metabolism. Proteins placed by automatic annotation (unreviewed entries).

Member: anhydro-N-acetylmuramic acid kinase (EC 2.7.1.170). Genes: anmK (C7I85_20820, A0A2P7S5R7)
  1,6-anhydro-N-acetyl-beta-muramate + ATP + H2O = N-acetyl-D-muramate 6-phosphate + ADP + H(+) [RHEA:24952]
Member: N-acetylmuramic acid 6-phosphate etherase (EC 4.2.1.126). Genes: murQ (C7I85_20850, A0A2P7S657)
  N-acetyl-D-muramate 6-phosphate + H2O = N-acetyl-D-glucosamine 6-phosphate + (R)-lactate [RHEA:26410]
